Path2Models BMID000000140942: genome-scale metabolic model of Ostreococcus tauri
Generated automatically from KEGG and MetaCyc with the SuBliMinaL Toolbox for the Path2Models project (PMID 24180668). The file also holds 951 placeholder transport steps without genes, one for each metabolite, which are not listed.

The model has 889 reactions, 1844 metabolites and 543 genes. Metabolites by compartment: intracellular 906, extracellular 905, biomass 33.
The model assigns no subsystems; reactions are grouped by the KEGG pathway of their KEGG reaction, so a group may be only a fragment of its pathway. Arrows are two-way because the pipeline did not curate directions.

Subsystems (reactions, genes):
- Purine metabolism: 64, 66
- Pyrimidine metabolism: 56, 51
- Arginine and proline metabolism: 42, 26
- Fatty acid biosynthesis: 40, 16
- Porphyrin and chlorophyll metabolism: 36, 30
- Glycolysis / Gluconeogenesis: 34, 40
- Cysteine and methionine metabolism: 34, 21
- Pyruvate metabolism: 31, 39
- Phenylalanine, tyrosine and tryptophan biosynthesis: 30, 18
- Amino sugar and nucleotide sugar metabolism: 26, 23
- Aminoacyl-tRNA biosynthesis: 26, 39
- Glycerophospholipid metabolism: 26, 17
- Carotenoid biosynthesis: 26, 10
- Glycine, serine and threonine metabolism: 25, 26
- Ubiquinone and other terpenoid-quinone biosynthesis: 25, 14
- Carbon fixation in photosynthetic organisms: 23, 31
- Citrate cycle (TCA cycle): 23, 26
- Alanine, aspartate and glutamate metabolism: 23, 15
- Valine, leucine and isoleucine biosynthesis: 22, 13
- Folate biosynthesis: 21, 10
- Terpenoid backbone biosynthesis: 21, 17
- Pantothenate and CoA biosynthesis: 19, 19
- Glutathione metabolism: 18, 24
- Reactions with no subsystem: 18, 31
- Methane metabolism: 16, 30
- Pentose phosphate pathway: 16, 18
- Carbon fixation pathways in prokaryotes: 16, 29
- Steroid biosynthesis: 16, 10
- One carbon pool by folate: 16, 8
- Starch and sucrose metabolism: 15, 24
- Glycerolipid metabolism: 14, 12
- N-Glycan biosynthesis: 14, 12
- Selenocompound metabolism: 13, 11
- Inositol phosphate metabolism: 12, 9
- Valine, leucine and isoleucine degradation: 12, 14
- Tyrosine metabolism: 12, 7
- Fructose and mannose metabolism: 11, 13
- Glyoxylate and dicarboxylate metabolism: 11, 16
- Ascorbate and aldarate metabolism: 11, 10
- Sulfur metabolism: 11, 8
- Galactose metabolism: 10, 7
- Propanoate metabolism: 10, 7
- Biosynthesis of unsaturated fatty acids: 10, 12
- Fatty acid degradation: 10, 7
- Lysine biosynthesis: 10, 8
- Biotin metabolism: 10, 8
- Butanoate metabolism: 9, 17
- Fatty acid elongation: 9, 7
- Various types of N-glycan biosynthesis: 9, 7
- Histidine metabolism: 8, 7
- Glycosylphosphatidylinositol(GPI)-anchor biosynthesis: 8, 11
- Nicotinate and nicotinamide metabolism: 8, 5
- beta-Alanine metabolism: 7, 7
- Ether lipid metabolism: 7, 4
- Thiamine metabolism: 7, 7
- Pentose and glucuronate interconversions: 5, 5
- Nitrogen metabolism: 5, 5
- Phenylalanine metabolism: 5, 4
- alpha-Linolenic acid metabolism: 5, 3
- Riboflavin metabolism: 5, 4
- Chloroalkane and chloroalkene degradation: 5, 2
- Lysine degradation: 4, 5
- Tryptophan metabolism: 4, 3
- Taurine and hypotaurine metabolism: 4, 3
- Arachidonic acid metabolism: 4, 5
- Sphingolipid metabolism: 4, 2
- Cyanoamino acid metabolism: 3, 5
- Glucosinolate biosynthesis: 3, 3
- Tropane, piperidine and pyridine alkaloid biosynthesis: 3, 4
- Streptomycin biosynthesis: 3, 3
- Vitamin B6 metabolism: 3, 5
- Sesquiterpenoid and triterpenoid biosynthesis: 3, 2
- Isoquinoline alkaloid biosynthesis: 2, 3
- C5-Branched dibasic acid metabolism: 2, 4
- Linoleic acid metabolism: 2, 4
- Lipoic acid metabolism: 2, 2
- Chlorocyclohexane and chlorobenzene degradation: 2, 1
- Retinol metabolism: 2, 1
- Biosynthesis of siderophore group nonribosomal peptides: 1, 1
- Novobiocin biosynthesis: 1, 3
- Atrazine degradation: 1, 1
- Betalain biosynthesis: 1, 1
- Benzoxazinoid biosynthesis: 1, 1
- Tetracycline biosynthesis: 1, 1
- Aflatoxin biosynthesis: 1, 1
- D-Glutamine and D-glutamate metabolism: 1, 1
- Phosphonate and phosphinate metabolism: 1, 1
- Zeatin biosynthesis: 1, 2
- Mucin type O-Glycan biosynthesis: 1, 1
- Fluorobenzoate degradation: 1, 1
- Biosynthesis of ansamycins: 1, 1
- Limonene and pinene degradation: 1, 1

Biomass reaction BIOMASS_REACTION: glycine + L-tyrosine zwitterion + L-aspartate(1-) + L-lysinium(1+) + L-threonine zwitterion + L-isoleucine zwitterion + L-leucine zwitterion + L-valine zwitterion + L-argininium(1+) + L-asparagine zwitterion + glutamate(1-) + L-glutamine zwitterion + L-proline + L-histidine zwitterion + L-alanine zwitterion + L-serine + L-cysteine zwitterion + L-methionine zwitterion + L-phenylalanine + L-tryptophan zwitterion + AMP + GMP(3-) + CMP + UMP(2-) + dAMP + dGMP(2-) + dCMP(2-) + dTMP + glycogen + ATP => ADP + phosphate + biomass